Organism: Rattus norvegicus (translated from human by orthology)
Evidence: text mining, prediction, high-throughput screens or automatic expansion of pathway diagrams; not curated as such by hand

Text-mined or predicted regulation:
Wt1 induces transcription of [this gene product] [ExTRI; PMID 14701728, 21269271, 21871842]
Foxa1 regulates transcription of [this gene product] [PAZAR, DoRothEA confidence D; PMID 21572391]
Myc (Myc proto-oncogene protein) induces transcription of [this gene product] [ExTRI; PMID 19297618]
Transcription factors without a cited paper, each regulates transcription of [this gene product]: A0A8I5ZMQ8, Egr1, Esr1, Fos, Gata2, Gata3, Prdm14, Tfap2c, Tp53 [PAZAR, DoRothEA confidence D]; Pou2f1 [ReMap, DoRothEA confidence D]; Rad21, Smc3, Zzz3 [ENCODE-proximal]

Target: Basp1
Identifier: A0A8I6A304